Organism: Psophia crepitans. Proteins placed by automatic annotation (unreviewed entries).

Sub-pathway: L-homocysteine from S-adenosyl-L-homocysteine
Step 1 of 1: adenosylhomocysteinase (EC 3.13.2.1). Genes: Ahcyl2 (PSOCRE_R08375, A0A7K9XDM6), Ahcyl1 (PSOCRE_R00968, A0A7K9XK25), Ahcya (PSOCRE_R08543, A0A7K9XL52)
  S-adenosyl-L-homocysteine + H2O = L-homocysteine + adenosine [RHEA:21708]

Pathway: L-homocysteine biosynthesis (amino-acid biosynthesis) in Psophia crepitans.
